A KEGG organism pathway
Organism: Haloterrigena alkaliphila (Prokaryotes > Archaea > Methanobacteriota > Haloterrigena)
Genes are placed on KEGG's reference pathway by orthology. The organism may not use every step.

Reaction sequence 1
Step 1: L-Glutamine => Carbamoyl phosphate. 2 ATP + L-Glutamine + HCO3- + H2O <=> 2 ADP + Orthophosphate + L-Glutamate + Carbamoyl phosphate (R00575, EC 6.3.5.5). Catalysed by carbamoyl-phosphate synthase large subunit: carB (J0X25_04260); carbamoyl-phosphate synthase small subunit: carA (J0X25_11335).
Step 2: Carbamoyl phosphate => N-Carbamoyl-L-aspartate. Carbamoyl phosphate + L-Aspartate <=> Orthophosphate + N-Carbamoyl-L-aspartate (R01397, EC 2.1.3.2). Catalysed by aspartate carbamoyltransferase catalytic subunit: pyrB (J0X25_15055); aspartate carbamoyltransferase regulatory subunit: pyrI (J0X25_15060).
Step 3: N-Carbamoyl-L-aspartate <=> (S)-Dihydroorotate. (S)-Dihydroorotate + H2O <=> N-Carbamoyl-L-aspartate (R01993, EC 3.5.2.3). Catalysed by dihydroorotase: J0X25_19485.
Step 4: (S)-Dihydroorotate <=> Orotate. (S)-Dihydroorotate + Quinone <=> Orotate + Hydroquinone (R01868, EC 1.3.5.2). Catalysed by dihydroorotate dehydrogenase: J0X25_20505.
Step 5: Orotate + 5-Phospho-alpha-D-ribose 1-diphosphate <=> Orotidine 5'-phosphate. Orotidine 5'-phosphate + Diphosphate <=> Orotate + 5-Phospho-alpha-D-ribose 1-diphosphate (R01870, EC 2.4.2.10). Catalysed by orotate phosphoribosyltransferase: pyrE (J0X25_02115).
Step 6: Orotidine 5'-phosphate => UMP. Orotidine 5'-phosphate <=> UMP + CO2 (R00965, EC 4.1.1.23). Catalysed by orotidine-5'-phosphate decarboxylase: pyrF (J0X25_17480).

Reaction sequence 2
Step 1: UDP => dUDP. dUDP + Thioredoxin disulfide + H2O <=> Thioredoxin + UDP (R02018, EC 1.17.4.1). Catalysed by ribonucleoside-diphosphate reductase alpha chain: J0X25_17275; ribonucleoside-diphosphate reductase beta chain: J0X25_02515, J0X25_02705, J0X25_19805, J0X25_20365.
Step 2: dUDP <=> dUTP. ATP + dUDP <=> ADP + dUTP (R02331, EC 2.7.4.6). Catalysed by nucleoside-diphosphate kinase: ndk (J0X25_00090).
Step 3: dUTP => dUMP. dUTP + H2O <=> dUMP + Diphosphate (R02100, EC 3.6.1.23). Catalysed by dUTP diphosphatase: J0X25_04620.
Step 4: dUMP => dTMP. dUMP + 5,10-Methylenetetrahydrofolate <=> Dihydrofolate + dTMP (R02101, EC 2.1.1.45). Catalysed by thymidylate synthase: thyA (J0X25_15195).
Step 5: dTMP => dTDP. ATP + dTMP <=> ADP + dTDP (R02094, EC 2.7.4.9). Catalysed by dTMP kinase: tmk (J0X25_10505).
Step 6: dTDP <=> dTTP. ATP + dTDP <=> ADP + dTTP (R02093, EC 2.7.4.6). Catalysed by nucleoside-diphosphate kinase: ndk.

Reaction sequence 3
Step 1: UMP <=> UDP. ATP + UMP <=> ADP + UDP (R00158, EC 2.7.4.22). Catalysed by uridylate kinase: pyrH (J0X25_05115).
Step 2: UDP <=> UTP. ATP + UDP <=> ADP + UTP (R00156, EC 2.7.4.6). Catalysed by nucleoside-diphosphate kinase: ndk.
Step 3: UTP => CTP. ATP + UTP + Ammonia <=> ADP + Orthophosphate + CTP (R00571, EC 6.3.4.2). Catalysed by CTP synthase: pyrG (J0X25_10995). Alternatively: ATP + UTP + L-Glutamine + H2O <=> ADP + Orthophosphate + CTP + L-Glutamate (R00573, EC 6.3.4.2). Catalysed by CTP synthase: pyrG.
Step 4: CTP <=> CDP. ATP + CDP <=> ADP + CTP (R00570, EC 2.7.4.6). Catalysed by nucleoside-diphosphate kinase: ndk.

Reaction sequence 4
Step 1: ADP => dADP. dADP + Thioredoxin disulfide + H2O <=> Thioredoxin + ADP (R02017, EC 1.17.4.1). Catalysed by ribonucleoside-diphosphate reductase alpha chain: J0X25_17275; ribonucleoside-diphosphate reductase beta chain: J0X25_02515, J0X25_02705, J0X25_19805, J0X25_20365.
Step 2: dADP => dATP. ATP + dADP <=> ADP + dATP (R01137, EC 2.7.4.6). Catalysed by nucleoside-diphosphate kinase: ndk.
Step 3: New starting compound: GDP => dGDP. dGDP + Thioredoxin disulfide + H2O <=> GDP + Thioredoxin (R02019, EC 1.17.4.1). Catalysed by ribonucleoside-diphosphate reductase alpha chain: J0X25_17275; ribonucleoside-diphosphate reductase beta chain: J0X25_02515, J0X25_02705, J0X25_19805, J0X25_20365.
Step 4: dGDP => dGTP. ATP + dGDP <=> ADP + dGTP (R01857, EC 2.7.4.6). Catalysed by nucleoside-diphosphate kinase: ndk.
Step 5: New starting compound: CDP => dCDP. dCDP + Thioredoxin disulfide + H2O <=> Thioredoxin + CDP (R02024, EC 1.17.4.1). Catalysed by ribonucleoside-diphosphate reductase alpha chain: J0X25_17275; ribonucleoside-diphosphate reductase beta chain: J0X25_02515, J0X25_02705, J0X25_19805, J0X25_20365.
Step 6: dCDP <=> dCTP. ATP + dCDP <=> ADP + dCTP (R02326, EC 2.7.4.6). Catalysed by nucleoside-diphosphate kinase: ndk.
Step 7: New starting compound: UDP => dUDP. Reaction R02018 (J0X25_17275, J0X25_02515, J0X25_02705, J0X25_19805, J0X25_20365), as in step 1 of reaction sequence 2.
Step 8: dUDP <=> dUTP. Reaction R02331 (ndk), as in step 2 of reaction sequence 2.

Further reactions
3-Ureidopropionate => beta-Alanine. 3-Ureidopropionate + H2O <=> beta-Alanine + CO2 + Ammonia (R00905, EC 3.5.1.6). Catalysed by beta-ureidopropionase / N-carbamoyl-L-amino-acid hydrolase: J0X25_19450.
(R)-3-Ureidoisobutyrate => (R)-3-Amino-2-methylpropanoate. (R)-3-Ureidoisobutyrate + H2O <=> (R)-3-Amino-2-methylpropanoate + CO2 + Ammonia (R04666, EC 3.5.1.6). Catalysed by beta-ureidopropionase / N-carbamoyl-L-amino-acid hydrolase: J0X25_19450.
Uracil => UMP. UMP + Diphosphate <=> Uracil + 5-Phospho-alpha-D-ribose 1-diphosphate (R00966, EC 2.4.2.9). Catalysed by uracil phosphoribosyltransferase: upp (J0X25_07100).
UMP => Uridine. UMP + H2O <=> Uridine + Orthophosphate (R00963, EC 3.1.3.5). Catalysed by 5'/3'-nucleotidase: surE (J0X25_14005), surE (J0X25_14235).
Uridine => UMP. ATP + Uridine <=> ADP + UMP (R00964, EC 2.7.1.48). Catalysed by uridine kinase: udk (J0X25_03595).
Uridine => UMP. UTP + Uridine <=> UDP + UMP (R00967). Catalysed by uridine kinase: udk.
Uridine => UMP. GTP + Uridine <=> GDP + UMP (R00968, EC 2.7.1.48). Catalysed by uridine kinase: udk.
Uridine => UMP. ITP + Uridine <=> IDP + UMP (R00970). Catalysed by uridine kinase: udk.
Uridine <=> Uracil. Uridine + Orthophosphate <=> Uracil + alpha-D-Ribose 1-phosphate (R01876, EC 2.4.2.3). Catalysed by uridine phosphorylase: J0X25_00440.
Uridine => UMP. dGTP + Uridine <=> dGDP + UMP (R01880). Catalysed by uridine kinase: udk.
Uridine => UMP. dTTP + Uridine <=> dTDP + UMP (R02097). Catalysed by uridine kinase: udk.
Uridine => UMP. dCTP + Uridine <=> dCDP + UMP (R02327). Catalysed by uridine kinase: udk.
Uridine => UMP. dUTP + Uridine <=> dUDP + UMP (R02332). Catalysed by uridine kinase: udk.
dUMP => dUDP. ATP + dUMP <=> ADP + dUDP (R02098, EC 2.7.4.9). Catalysed by dTMP kinase: tmk.
dUMP => Deoxyuridine. dUMP + H2O <=> Deoxyuridine + Orthophosphate (R02102, EC 3.1.3.5). Catalysed by 5'/3'-nucleotidase: surE.
Deoxyuridine <=> Uracil. Deoxyuridine + Orthophosphate <=> Uracil + 2-Deoxy-D-ribose 1-phosphate (R02484, EC 2.4.2.3). Catalysed by uridine phosphorylase: J0X25_00440.
dTMP => Thymidine. dTMP + H2O <=> Thymidine + Orthophosphate (R01569, EC 3.1.3.5). Catalysed by 5'/3'-nucleotidase: surE.
Cytidine => CMP. ATP + Cytidine <=> ADP + CMP (R00513, EC 2.7.1.48). Catalysed by uridine kinase: udk.
CMP => Cytidine. CMP + H2O <=> Cytidine + Orthophosphate (R00511, EC 3.1.3.5). Catalysed by 5'/3'-nucleotidase: surE.
Cytidine => CMP. UTP + Cytidine <=> UDP + CMP (R00516). Catalysed by uridine kinase: udk.
CMP <=> CDP. ATP + CMP <=> ADP + CDP (R00512, EC 2.7.4.25). Catalysed by CMP/dCMP kinase: J0X25_16555, J0X25_17755.
dCMP => Deoxycytidine. dCMP + H2O <=> Deoxycytidine + Orthophosphate (R01664, EC 3.1.3.5). Catalysed by 5'/3'-nucleotidase: surE.
dCMP <=> dCDP. ATP + dCMP <=> ADP + dCDP (R01665, EC 2.7.4.25). Catalysed by CMP/dCMP kinase: J0X25_16555, J0X25_17755.
2'-Deoxy-5-hydroxymethylcytidine-5'-diphosphate => 2'-Deoxy-5-hydroxymethylcytidine-5'-triphosphate. 2'-Deoxy-5-hydroxymethylcytidine-5'-diphosphate + ATP <=> 2'-Deoxy-5-hydroxymethylcytidine-5'-triphosphate + ADP (R00139, EC 2.7.4.6). Catalysed by nucleoside-diphosphate kinase: ndk.
Deoxycytidine => Deoxyuridine. Deoxycytidine + H2O <=> Deoxyuridine + Ammonia (R02485, EC 3.5.4.5). Catalysed by cytidine deaminase: cdd (J0X25_00455).
dCTP => dUTP. dCTP + H2O <=> dUTP + Ammonia (R02325, EC 3.5.4.13). Catalysed by dCTP deaminase: dcd (J0X25_14190).
Cytidine => CMP. GTP + Cytidine <=> GDP + CMP (R00517, EC 2.7.1.48). Catalysed by uridine kinase: udk.
Cytidine => CMP. dATP + Cytidine <=> dADP + CMP (R01548). Catalysed by uridine kinase: udk.
Cytidine => Uridine. Cytidine + H2O <=> Uridine + Ammonia (R01878, EC 3.5.4.5). Catalysed by cytidine deaminase: cdd.
Cytidine => CMP. dGTP + Cytidine <=> dGDP + CMP (R02091). Catalysed by uridine kinase: udk.
Cytidine => CMP. dCTP + Cytidine <=> dCDP + CMP (R02371). Catalysed by uridine kinase: udk.
Cytidine => CMP. dUTP + Cytidine <=> dUDP + CMP (R02372). Catalysed by uridine kinase: udk.
3'-UMP => Uridine. 3'-UMP + H2O <=> Uridine + Orthophosphate (R01877, EC 3.1.3.6). Catalysed by 5'/3'-nucleotidase: surE.
3'-CMP => Cytidine. 3'-CMP + H2O <=> Cytidine + Orthophosphate (R02370, EC 3.1.3.6). Catalysed by 5'/3'-nucleotidase: surE.

This pathway is Pyrimidine metabolism - Haloterrigena alkaliphila.
KEGG pathway hakz00240
Class: Metabolism > Nucleotide metabolism

Modules complete in this genome
De novo pyrimidine biosynthesis, glutamine (+ PRPP) => UMP (M00051)
Pyrimidine ribonucleotide biosynthesis, UMP => UDP/UTP,CDP/CTP (M00052)
Deoxyribonucleotide biosynthesis, ADP/GDP/CDP/UDP => dATP/dGTP/dCTP/dUTP (M00053)
Pyrimidine deoxyribonucleotide biosynthesis, UDP => dTTP (M00938)
Pentose bisphosphate pathway (nucleoside degradation), archaea, nucleoside/NMP => 3-PGA/glycerone phosphate (M00968)
